# GlycosylTransferase family GT101

CAZy family.
Activities in Family: Hexosyltransferases (EC 2.4.1.-);
Mechanism: Not known
Note: Family built after PMID=25023666; The GT101 module of Streptococcus parasanguinis dGT1 catalyzes the transfer of b-glucose to the branch point of the hexasaccharide O-linked to the serine-rich repeat of the bacterial adhesin Fap1.

Characterized enzymes:
bimodular dual β-glycosyltransferase, N-term GT101 transfers β-Glc; C-term GT2 transfers β-GlcNAc (​dGT1;Spaf_1933), EC 2.4.1.- - Streptococcus parasanguinis FW213; GenBank ACF35268.1; UniProt B5A7M0, I1ZPA1; PDB 4PFX, 4PHR, 4PHS
bifunctional UDP-Glc/UDP-Gal: glucosyltransferase-galactosyltransferase (GlyD;SP1767), EC 2.4.1.- - Streptococcus pneumoniae TIGR4; GenBank AAK75842.1; UniProt A0A0H2URB1, Q97P75